NAD(+) biosynthesis in Hordeum vulgare subsp. vulgare

Class: Cofactor biosynthesis. Proteins placed by automatic annotation (unreviewed entries).

Sub-pathway: iminoaspartate from L-aspartate (oxidase route)
Step 1 of 1: L-aspartate oxidase (EC 1.4.3.16). Genes: LOC123401862 (A0A8I6YZJ6)
  L-aspartate + O2 = iminosuccinate + H2O2 [RHEA:25876]

Sub-pathway: nicotinate D-ribonucleotide from nicotinate
Step 1 of 1: nicotinate phosphoribosyltransferase (EC 6.3.4.21). Genes: F2E441, F2ECP1, LOC123426728 (A0A8I6WTA1)
  5-phospho-alpha-D-ribose 1-diphosphate + nicotinate + ATP + H2O = nicotinate beta-D-ribonucleotide + ADP + phosphate + diphosphate [RHEA:36163]

Sub-pathway: deamido-NAD(+) from nicotinate D-ribonucleotide
Step 1 of 1: nicotinate-nucleotide adenylyltransferase (EC 2.7.7.18); nicotinamide-nucleotide adenylyltransferase (EC 2.7.7.1). Genes: LOC123401458 (A0A8I7BHS7)
  nicotinate beta-D-ribonucleotide + ATP + H(+) = deamido-NAD(+) + diphosphate [RHEA:22860]
  beta-nicotinamide D-ribonucleotide + ATP + H(+) = diphosphate + NAD(+) [RHEA:21360]

Sub-pathway: NAD(+) from deamido-NAD(+) (L-Gln route)
Step 1 of 1: NAD(+) synthase (glutamine-hydrolyzing) (EC 6.3.5.1). Genes: F2D5V0, F2D7Y8
  deamido-NAD(+) + L-glutamine + ATP + H2O = L-glutamate + AMP + diphosphate + NAD(+) + H(+) [RHEA:24384]

Sub-pathway: quinolinate from iminoaspartate
Step 1 of 1: quinolinate synthase (EC 2.5.1.72). Genes: F2EFN6, LOC123452193 (A0A8I6YED8)
  iminosuccinate + dihydroxyacetone phosphate = quinolinate + phosphate + 2 H2O + H(+) [RHEA:25888]

Not placed at a step:
Other members. Genes: F2ECA5, LOC123442705 (A0A8I6WWM1), HORVU.MOREX.r3.4HG0344680 (A0A8I6XCV0), LOC123451918 (A0A8I6XJC8), LOC123394954 (A0A8I6YEG0), HORVU.MOREX.r3.6HG0569410 (A0A8I6Z0H1), HORVU.MOREX.r3.2HG0210030 (A0A8I7B490)
